A KEGG organism pathway
Organism: Alkalilimnicola ehrlichii (Prokaryotes > Bacteria > other Gammaproteobacteria > Alkalilimnicola)
The steps and any description are KEGG's general ones. This genome's genes are matched to them by orthology.

## Reaction sequence 1
Step 1: Oxaloacetate => Phosphoenolpyruvate. ATP + Oxaloacetate <=> ADP + Phosphoenolpyruvate + CO2 (R00341, EC 4.1.1.49). Catalysed by phosphoenolpyruvate carboxykinase (ATP): Mlg_2591.
Step 2: Phosphoenolpyruvate <=> 2-Phospho-D-glycerate. 2-Phospho-D-glycerate <=> Phosphoenolpyruvate + H2O (R00658, EC 4.2.1.11). Catalysed by enolase 1/2/3: Mlg_1839.
Step 3: 2-Phospho-D-glycerate <=> 3-Phospho-D-glycerate (R01518, EC 5.4.2.11). Catalysed by 2,3-bisphosphoglycerate-dependent phosphoglycerate mutase: Mlg_1323.
Step 4: 3-Phospho-D-glycerate <=> 3-Phospho-D-glyceroyl phosphate. ATP + 3-Phospho-D-glycerate <=> ADP + 3-Phospho-D-glyceroyl phosphate (R01512, EC 2.7.2.3). Catalysed by phosphoglycerate kinase: Mlg_2842.
Step 5: 3-Phospho-D-glyceroyl phosphate <=> D-Glyceraldehyde 3-phosphate. D-Glyceraldehyde 3-phosphate + Orthophosphate + NAD+ <=> 3-Phospho-D-glyceroyl phosphate + NADH + H+ (R01061, EC 1.2.1.12). Catalysed by glyceraldehyde 3-phosphate dehydrogenase (phosphorylating): Mlg_2260, Mlg_2840, Mlg_1514.
Step 6: D-Glyceraldehyde 3-phosphate <=> Glycerone phosphate (R01015, EC 5.3.1.1). Catalysed by triosephosphate isomerase (TIM): Mlg_1972.
Step 7: Glycerone phosphate + D-Glyceraldehyde 3-phosphate <=> D-Fructose 1,6-bisphosphate. D-Fructose 1,6-bisphosphate <=> Glycerone phosphate + D-Glyceraldehyde 3-phosphate (R01068, EC 4.1.2.13). Catalysed by fructose-bisphosphate aldolase, class II: Mlg_2844; fructose-bisphosphate aldolase, class I: Mlg_2089.
Step 8: D-Fructose 1,6-bisphosphate => D-Fructose 6-phosphate. D-Fructose 1,6-bisphosphate + H2O <=> D-Fructose 6-phosphate + Orthophosphate (R00762, EC 3.1.3.11). Catalysed by fructose-1,6-bisphosphatase I: Mlg_2636.

## Reaction sequence 2
Step 1: Pyruvate + Thiamin diphosphate => 2-(alpha-Hydroxyethyl)thiamine diphosphate. Pyruvate + Thiamin diphosphate <=> 2-(alpha-Hydroxyethyl)thiamine diphosphate + CO2 (R00014, EC 1.2.4.1). Catalysed by pyruvate dehydrogenase E1 component: Mlg_0269.
Step 2: 2-(alpha-Hydroxyethyl)thiamine diphosphate + Enzyme N6-(lipoyl)lysine <=> [Dihydrolipoyllysine-residue acetyltransferase] S-acetyldihydrolipoyllysine + Thiamin diphosphate (R03270, EC 1.2.4.1). Catalysed by pyruvate dehydrogenase E1 component: Mlg_0269.
Step 3: [Dihydrolipoyllysine-residue acetyltransferase] S-acetyldihydrolipoyllysine <=> Acetyl-CoA + Enzyme N6-(dihydrolipoyl)lysine. Acetyl-CoA + Enzyme N6-(dihydrolipoyl)lysine <=> CoA + [Dihydrolipoyllysine-residue acetyltransferase] S-acetyldihydrolipoyllysine (R02569, EC 2.3.1.12). Catalysed by pyruvate dehydrogenase E2 component (dihydrolipoyllysine-residue acetyltransferase): Mlg_0270, Mlg_2595.
  Alternative to steps 1-3: Pyruvate => Acetyl-CoA. Pyruvate + CoA + NAD+ <=> Acetyl-CoA + CO2 + NADH + H+ (R00209, EC 1.2.1.104). Catalysed by pyruvate dehydrogenase E1 component: Mlg_0269; dihydrolipoyl dehydrogenase: Mlg_0271, Mlg_2607, Mlg_1181; pyruvate dehydrogenase E2 component (dihydrolipoyllysine-residue acetyltransferase): Mlg_0270, Mlg_2595. Alternatively: 2 Reduced ferredoxin + Acetyl-CoA + CO2 + 2 H+ <=> 2 Oxidized ferredoxin + Pyruvate + CoA (R01196, EC 1.2.7.11). Catalysed by 2-oxoglutarate/2-oxoacid ferredoxin oxidoreductase subunit alpha: Mlg_0697, Mlg_0788; 2-oxoglutarate/2-oxoacid ferredoxin oxidoreductase subunit beta: Mlg_0787, Mlg_0696.
Step 4: Enzyme N6-(dihydrolipoyl)lysine <=> Enzyme N6-(lipoyl)lysine. Enzyme N6-(dihydrolipoyl)lysine + NAD+ <=> Enzyme N6-(lipoyl)lysine + NADH + H+ (R07618, EC 1.8.1.4). Catalysed by dihydrolipoyl dehydrogenase: Mlg_0271, Mlg_2607, Mlg_1181.

## Reaction sequence 3 (genes listed for only part of it)
Step 1: alpha-D-Glucose => alpha-D-Glucose 6-phosphate. ATP + alpha-D-Glucose <=> ADP + alpha-D-Glucose 6-phosphate (R01786, EC 2.7.1.2). Catalysed by glucokinase: Mlg_0008.
Step 2: alpha-D-Glucose 6-phosphate <=> D-Fructose 6-phosphate (R13199, EC 5.3.1.9). Catalysed by glucose-6-phosphate isomerase: Mlg_0290.
Step 3: D-Fructose 6-phosphate => D-Fructose 1,6-bisphosphate. Reaction R00756 or R05805. No gene is listed for this step.
Step 4: D-Fructose 1,6-bisphosphate <=> Glycerone phosphate + D-Glyceraldehyde 3-phosphate. Reaction R01068 (Mlg_2844, Mlg_2089), as in step 7 of reaction sequence 1.
Step 5: Glycerone phosphate <=> D-Glyceraldehyde 3-phosphate. Reaction R01015 (Mlg_1972), as in step 6 of reaction sequence 1.
Step 6: D-Glyceraldehyde 3-phosphate <=> 3-Phospho-D-glyceroyl phosphate. Reaction R01061 (Mlg_2260, Mlg_2840, Mlg_1514), as in step 5 of reaction sequence 1.
Step 7: 3-Phospho-D-glyceroyl phosphate <=> 3-Phospho-D-glycerate. Reaction R01512 (Mlg_2842), as in step 4 of reaction sequence 1.
Step 8: 3-Phospho-D-glycerate <=> 2-Phospho-D-glycerate. Reaction R01518 (Mlg_1323), as in step 3 of reaction sequence 1.
Step 9: 2-Phospho-D-glycerate <=> Phosphoenolpyruvate. Reaction R00658 (Mlg_1839), as in step 2 of reaction sequence 1.
Step 10: Phosphoenolpyruvate => Pyruvate. ATP + Pyruvate <=> ADP + Phosphoenolpyruvate (R00200, EC 2.7.1.40). Catalysed by pyruvate kinase: Mlg_2843.

## Further reactions
  beta-D-Glucose => beta-D-Glucose 6-phosphate. ATP + beta-D-Glucose <=> ADP + beta-D-Glucose 6-phosphate (R01600, EC 2.7.1.2). Catalysed by glucokinase: Mlg_0008.
  alpha-D-Glucose 6-phosphate <=> beta-D-Glucose 6-phosphate (R02739, EC 5.3.1.9). Catalysed by glucose-6-phosphate isomerase: Mlg_0290.
  alpha-D-Glucose 6-phosphate <=> beta-D-Fructose 6-phosphate (R02740, EC 5.3.1.9). Catalysed by glucose-6-phosphate isomerase: Mlg_0290.
  Pyruvate <=> Phosphoenolpyruvate. ATP + Pyruvate + H2O <=> AMP + Phosphoenolpyruvate + Orthophosphate (R00199, EC 2.7.9.2). Catalysed by pyruvate, water dikinase: Mlg_1890.
  Acetate => Acetyl-CoA. ATP + Acetate + CoA <=> AMP + Diphosphate + Acetyl-CoA (R00235, EC 6.2.1.1). Catalysed by acetyl-CoA synthetase: Mlg_0673, Mlg_2597, Mlg_2650.
  Acetaldehyde <=> Acetate. Acetaldehyde + NADP+ + H2O <=> Acetate + NADPH + H+ (R00711, EC 1.2.1.-). Catalysed by aldehyde dehydrogenase: Mlg_2726.
  Ethanol <=> Acetaldehyde. Ethanol + NAD+ <=> Acetaldehyde + NADH + H+ (R00754, EC 1.1.1.1). Catalysed by alcohol dehydrogenase, propanol-preferring: Mlg_1412.
  D-Glucose 1-phosphate <=> alpha-D-Glucose 6-phosphate (R00959, EC 5.4.2.2). Catalysed by phosphomannomutase / phosphoglucomutase: Mlg_2845.
  Ethanol <=> Acetaldehyde. Ethanol + 2 Ferricytochrome c <=> 2 Ferrocytochrome c + Acetaldehyde + 2 H+ (R05198, EC 1.1.2.8). Catalysed by alcohol dehydrogenase (cytochrome c): Mlg_2729.

This pathway is Glycolysis / Gluconeogenesis - Alkalilimnicola ehrlichii.
KEGG pathway aeh00010
Class: Metabolism > Carbohydrate metabolism

Glycolysis is the process of converting glucose into pyruvate and generating small amounts of ATP (energy) and NADH (reducing power). It is a central pathway that produces important precursor metabolites: six-carbon compounds of glucose-6P and fructose-6P and three-carbon compounds of glycerone-P, glyceraldehyde-3P, glycerate-3P, phosphoenolpyruvate, and pyruvate. Acetyl-CoA, another important precursor metabolite, is produced by oxidative decarboxylation of pyruvate. When the enzyme genes of this pathway are examined in completely sequenced genomes, the reaction steps of three-carbon compounds from glycerone-P to pyruvate form a conserved core module, which is found in almost all organisms and which sometimes contains operon structures in bacterial genomes. Gluconeogenesis is a synthesis pathway of glucose from noncarbohydrate precursors. It is essentially a reversal of glycolysis with minor variations of alternative paths.

## Modules complete in this genome
  Glycolysis, core module involving three-carbon compounds (M00002)
  Gluconeogenesis, oxaloacetate => fructose-6P (M00003)
  Pyruvate oxidation, pyruvate => acetyl-CoA (M00307)
